# Methylotuvimicrobium alcaliphilum 20Z

Carbohydrate-active enzymes of this genome, by CAZy family (locus or protein name [GenBank protein]).
Taxonomy ID: 1091494
Lineage: cellular organisms; Bacteria; Pseudomonadati; Pseudomonadota; Gammaproteobacteria; Methylococcales; Methylococcaceae; Methylotuvimicrobium; Methylotuvimicrobium alcaliphilum
Glycoside Hydrolases (GH) in 37 proteins; GlycosylTransferases (GT) in 48 proteins; Carbohydrate Esterases (CE) in 1 proteins; Carbohydrate-Binding Modules (CBM) in 9 proteins

GH3 (1): MEALZ_3518 (NagZ) [CCE25180.1]
GH13 (6): MEALZ_0617 (AmS) [CCE22312.1]; MEALZ_0961 [CCE22655.1]; MEALZ_1691 (AmY) [CCE23378.1]; MEALZ_2219 [CCE23905.1]; MEALZ_2858 [CCE24524.1]; MEALZ_3500 (AmyA) [CCE25162.1]
GH17+GT2 (1): MEALZ_0188 (fragment) [CCE21889.1]
GH23 (6): MEALZ_0816 (MltF) [CCE22510.1]; MEALZ_1239 [CCE22929.1]; MEALZ_1414 [CCE23102.1]; MEALZ_2035 [CCE23721.1]; MEALZ_2625 [CCE24300.1]; MEALZ_3687 [CCE25343.1]
GH23+CBM50+CBM50+CBM50 (1): MEALZ_3038 [CCE24704.1]
GH57 (3): MEALZ_2656 [CCE24331.1]; MEALZ_3502 (AmyC) [CCE25164.1]; MEALZ_3505 (ManB) [CCE25167.1]
GH73 (1): MEALZ_0998 [CCE22692.1]
GH77 (1): MEALZ_3504 (MalQ) [CCE25166.1]
GH103 (2): MEALZ_0807 (MltB) [CCE22501.1]; MEALZ_3388 [CCE25051.1]
GH119 (1): MEALZ_0488 [CCE22186.1]
GHnc (7): MEALZ_0044 [CCE21748.1]; MEALZ_1690 [CCE23377.1]; MEALZ_2128 [CCE23814.1]; MEALZ_2191 [CCE23877.1]; MEALZ_3146 [CCE24811.1]; MEALZ_p0040 [CCE25750.1]; MEALZ_2023 [CCE23709.1]
GT1 (1): MEALZ_3807 [CCE25463.1]
GT2 (10): MEALZ_0735 [CCE22430.1]; MEALZ_2522 [CCE24200.1]; MEALZ_2690 [CCE24365.1]; MEALZ_2744 [CCE24416.1]; MEALZ_3630 [CCE25288.1]; MEALZ_3780 [CCE25436.1]; MEALZ_0061 [CCE21765.1]; MEALZ_0062 [CCE21766.1]; MEALZ_0187 (fragment) [CCE21888.1]; MEALZ_0736 [CCE22431.1]
GT4 (14): MEALZ_0060 [CCE21764.1]; MEALZ_0063 [CCE21767.1]; MEALZ_0741 [CCE22436.1]; MEALZ_1900 [CCE23586.1]; MEALZ_2687 [CCE24362.1]; MEALZ_2718 [CCE24392.1]; MEALZ_2735 [CCE24407.1]; MEALZ_2933 [CCE24599.1]; MEALZ_0614 (SpS) [CCE22309.1]; MEALZ_2709 (fragment) [CCE24384.1]; MEALZ_2717 [CCE24391.1]; MEALZ_2734 [CCE24406.1]; MEALZ_3253 [CCE24918.1]; MEALZ_3270 (fragment) [CCE24935.1]
GT5 (2): MEALZ_3501 (Glga2) [CCE25163.1]; MEALZ_3508 (Glga1) [CCE25170.1]
GT19 (1): MEALZ_2849 (LpxB) [CCE24515.1]
GT28 (1): MEALZ_3601 (MurG) [CCE25259.1]
GT30 (1): MEALZ_3070 (WaaA) [CCE24736.1]
GT35 (4): MEALZ_0431 (GgP) [CCE22130.1]; MEALZ_1123 (probable fragment) [CCE22814.1]; MEALZ_3998 [CCE25654.1]; MEALZ_2538 (possible fragment) [CCE24216.1]
GT41 (1): MEALZ_3703 [CCE25359.1]
GT51 (3): MEALZ_1378 (MrcB) [CCE23067.1]; MEALZ_1821 (MtgA) [CCE23507.1]; MEALZ_3241 (MrcA) [CCE24906.1]
GT81 (1): MEALZ_1107 [CCE22799.1]
GT84+GH189+GH94 (1): MEALZ_2514 [CCE24192.1]
GT119 (2): MEALZ_3387 (MrdB) [CCE25050.1]; MEALZ_3602 (FtsW) [CCE25260.1]
GT121 (2): MEALZ_2664 [CCE24339.1]; MEALZ_2731 [CCE24403.1]
GTnc (3): MEALZ_0733 [CCE22428.1]; MEALZ_1430 [CCE23118.1]; MEALZ_2729 [CCE24402.1]
CE11 (1): MEALZ_3594 (LpxC) [CCE25252.1]
CBM26+GH13 (1): MEALZ_1501 [CCE23189.1]
CBM48+GH13 (3): MEALZ_2218 [CCE23904.1]; MEALZ_3209 (GlgX) [CCE24874.1]; MEALZ_3507 (Glgb1) [CCE25169.1]
CBM50 (3): MEALZ_3426 [CCE25089.1]; MEALZ_1567 [CCE23254.1]; MEALZ_1588 [CCE23275.1]
CBMnc+GH13 (1): MEALZ_3499 (Glgb2) [CCE25161.1]